Organism: Homo sapiens

Components:
1. ECT2L (Epithelial cell-transforming sequence 2 oncogene-like, UniProt Q008S8)
2. LRRC74A (Leucine-rich repeat-containing protein 74A, UniProt Q0VAA2)
3. KCTD19 (BTB/POZ domain-containing protein KCTD19, UniProt Q17RG1)
4. ZNF436 (Zinc finger protein 436, UniProt Q9C0F3)

hu.MAP: huMAP3_13537.1
Evidence: machine learning method evidence used in automatic assertion (ECO:0008004)

Complex: Predicted complex ECT2L-KCTD19-LRRC74A-ZNF436
Complex Portal accession: CPX-10914